# Monobactam biosynthesis - Fulvivirga lutea
KEGG pathway fuv00261
Organism: Fulvivirga lutea (Prokaryotes > Bacteria > Bacteroidota > Fulvivirga)
Projected from a reference pathway through KEGG orthologs, so not all of it need apply to this organism.
Class: Metabolism > Biosynthesis of other secondary metabolites

Monobactams are beta-lactam antibiotics containing a monocyclic beta-lactam nucleus, which is structurally different from penicillin and cephalosporin core structures with another fused ring. This diagram shows biosynthesis of nocardicin A, a naturally occurring monobactam, via the pentapeptide formed by condensation of L-4-hydroxyphenylglycine (L-pHPG), L-arginine and L-serine. Other naturally occurring monobactams are also shown but the biosynthetic pathway is not yet fully characterized. Sulfazecin and other 3-aminomonobactamic acid derivatives are derived from serine or threonine, and tabtoxinine-beta-lactam is a phytotoxin. Aztreonam, a synthetic monobactam originally isolated as SQ 26,180 from Chromobacterium violaceum, is the first clinically used monobactam.

Reactions
* L-Aspartate => 4-Phospho-L-aspartate. ATP + L-Aspartate <=> ADP + 4-Phospho-L-aspartate (R00480, EC 2.7.2.4). Catalysed by aspartate kinase: JR347_00915, JR347_06615.
* Sulfate => Adenylyl sulfate. ATP + Sulfate <=> Diphosphate + Adenylyl sulfate (R00529, EC 2.7.7.4). Catalysed by sulfate adenylyltransferase subunit 1: cysN (JR347_04760); sulfate adenylyltransferase subunit 2: cysD (JR347_04765).
* Pyruvate + L-Aspartate 4-semialdehyde => (2S,4S)-4-Hydroxy-2,3,4,5-tetrahydrodipicolinate. L-Aspartate 4-semialdehyde + Pyruvate <=> (2S,4S)-4-Hydroxy-2,3,4,5-tetrahydrodipicolinate + H2O (R10147, EC 4.3.3.7). Catalysed by 4-hydroxy-tetrahydrodipicolinate synthase: JR347_12285.
* (2S,4S)-4-Hydroxy-2,3,4,5-tetrahydrodipicolinate => 2,3,4,5-Tetrahydrodipicolinate. 2,3,4,5-Tetrahydrodipicolinate + NAD+ + H2O <=> (2S,4S)-4-Hydroxy-2,3,4,5-tetrahydrodipicolinate + NADH + H+ (R04198, EC 1.17.1.8). Catalysed by 4-hydroxy-tetrahydrodipicolinate reductase: dapB (JR347_10960).
* (2S,4S)-4-Hydroxy-2,3,4,5-tetrahydrodipicolinate => 2,3,4,5-Tetrahydrodipicolinate. 2,3,4,5-Tetrahydrodipicolinate + NADP+ + H2O <=> (2S,4S)-4-Hydroxy-2,3,4,5-tetrahydrodipicolinate + NADPH + H+ (R04199, EC 1.17.1.8). Catalysed by 4-hydroxy-tetrahydrodipicolinate reductase: dapB.

Other genes on the map
* JR347_04165: aspartate-semialdehyde dehydrogenase [K00133; EC 1.2.1.11]
